S-adenosyl-L-methionine biosynthesis in Legionella oakridgensis ATCC 33761 = DSM 21215

Class: Amino-acid biosynthesis. Proteins placed by automatic annotation (unreviewed entries).

Sub-pathway: S-adenosyl-L-methionine from L-methionine
Step 1 of 1: methionine adenosyltransferase (EC 2.5.1.6). Genes: metK (Loa_02298, W0BDB3)
  L-methionine + ATP + H2O = S-adenosyl-L-methionine + phosphate + diphosphate [RHEA:21080]
